A KEGG organism pathway
Organism: Leifsonia sp. PS1209 (Prokaryotes > Bacteria > Actinomycetota > Leifsonia)
Derived from the reference map by orthology, which does not show that the pathway is active here.
Only part of this genome's gene assignments is listed here.

Reactions
- L-Tyrosine <=> 3-(4-Hydroxyphenyl)pyruvate. L-Tyrosine + 2-Oxoglutarate <=> 3-(4-Hydroxyphenyl)pyruvate + L-Glutamate (R00734, EC 2.6.1.1, 2.6.1.9). Catalysed by aspartate aminotransferase: HF024_03545; histidinol-phosphate aminotransferase: HF024_11955, HF024_19490.
- Prephenate => 3-(4-Hydroxyphenyl)pyruvate. Prephenate + NAD+ <=> 3-(4-Hydroxyphenyl)pyruvate + CO2 + NADH + H+ (R01728, EC 1.3.1.12). Catalysed by prephenate dehydrogenase: HF024_05810.

Name of this pathway: Novobiocin biosynthesis - Leifsonia sp. PS1209
KEGG pathway leif00401
Class: Metabolism > Biosynthesis of other secondary metabolites
